L-histidine biosynthesis in Aquella oligotrophica

Class: Amino-acid biosynthesis. Proteins placed by automatic annotation (unreviewed entries).

Sub-pathway: L-histidine from 5-phospho-alpha-D-ribose 1-diphosphate
Step 1 of 9: ATP phosphoribosyltransferase (EC 2.4.2.17). Genes: hisG (CUN60_10270, A0A2I7N8V2)
  1-(5-phospho-beta-D-ribosyl)-ATP + diphosphate = 5-phospho-alpha-D-ribose 1-diphosphate + ATP [RHEA:18473]
Step 3 of 9: phosphoribosyl-AMP cyclohydrolase (EC 3.5.4.19); phosphoribosyl-ATP diphosphatase (EC 3.6.1.31). Genes: hisI (CUN60_01320, A0A2I7N3H1)
  1-(5-phospho-beta-D-ribosyl)-5'-AMP + H2O = 1-(5-phospho-beta-D-ribosyl)-5-[(5-phospho-beta-D-ribosylamino)methylideneamino]imidazole-4-carboxamide [RHEA:20049]
  1-(5-phospho-beta-D-ribosyl)-ATP + H2O = 1-(5-phospho-beta-D-ribosyl)-5'-AMP + diphosphate + H(+) [RHEA:22828]
Step 4 of 9: 1-(5-phosphoribosyl)-5-[(5-phosphoribosylamino)methylideneamino]imidazole-4-carboxamide isomerase (EC 5.3.1.16). Genes: hisA (CUN60_05095, A0A2I7N5F1)
  1-(5-phospho-beta-D-ribosyl)-5-[(5-phospho-beta-D-ribosylamino)methylideneamino]imidazole-4-carboxamide = 5-[(5-phospho-1-deoxy-D-ribulos-1-ylimino)methylamino]-1-(5-phospho-beta-D-ribosyl)imidazole-4-carboxamide [RHEA:15469]
Step 5 of 9: imidazole glycerol-phosphate synthase (EC 4.3.2.10). Genes: hisF (CUN60_01325, A0A2I7N3H4)
  5-[(5-phospho-1-deoxy-D-ribulos-1-ylimino)methylamino]-1-(5-phospho-beta-D-ribosyl)imidazole-4-carboxamide + L-glutamine = D-erythro-1-(imidazol-4-yl)glycerol 3-phosphate + 5-amino-1-(5-phospho-beta-D-ribosyl)imidazole-4-carboxamide + L-glutamate + H(+) [RHEA:24793]
Step 5 of 9: imidazole glycerol-phosphate synthase (EC 4.3.2.10); glutaminase (EC 3.5.1.2). Genes: hisH (CUN60_05100, A0A2I7N645)
  5-[(5-phospho-1-deoxy-D-ribulos-1-ylimino)methylamino]-1-(5-phospho-beta-D-ribosyl)imidazole-4-carboxamide + L-glutamine = D-erythro-1-(imidazol-4-yl)glycerol 3-phosphate + 5-amino-1-(5-phospho-beta-D-ribosyl)imidazole-4-carboxamide + L-glutamate + H(+) [RHEA:24793]
  L-glutamine + H2O = L-glutamate + NH4(+) [RHEA:15889]
Step 6 of 9: imidazoleglycerol-phosphate dehydratase (EC 4.2.1.19); histidinol-phosphate transaminase (EC 2.6.1.9). Genes: hisB (CUN60_09575, A0A2I7N7V2)
  D-erythro-1-(imidazol-4-yl)glycerol 3-phosphate = 3-(imidazol-4-yl)-2-oxopropyl phosphate + H2O [RHEA:11040]
  L-histidinol phosphate + 2-oxoglutarate = 3-(imidazol-4-yl)-2-oxopropyl phosphate + L-glutamate [RHEA:23744]
Step 9 of 9: histidinol dehydrogenase (EC 1.1.1.23). Genes: hisD (CUN60_09600, A0A2I7N7V7)
  L-histidinol + 2 NAD(+) + H2O = L-histidine + 2 NADH + 3 H(+) [RHEA:20641]
